Glycerophospholipid metabolism in Neorickettsia risticii str Illinois
Subsystem of EMBL GEMs Neorickettsia risticii str Illinois, a genome-scale metabolic model of Neorickettsia risticii str Illinois. It holds 62 reactions and 7 genes.
The model file names no subsystems; reactions are grouped by the subsystem or pathway that their identifiers have in BiGG, VMH, KEGG or MetaCyc, so a group may be only a fragment of its pathway.

reaction | equation | compartment | EC | gene rule | PMID
2-acyl-glycerophospho-ethanolamine acyltransferase (n-C12:0) | 2-Acyl-sn-glycero-3-phosphoethanolamine (n-C12:0) + ATP + Dodecanoate (n-C12:0) -> AMP + Phosphatidylethanolamine (didodecanoyl, n-C12:0) + Diphosphate | cytosol | - | - | -
2-acyl-glycerophospho-ethanolamine acyltransferase (n-C14:0) | 2-Acyl-sn-glycero-3-phosphoethanolamine (n-C14:0) + ATP + Tetradecanoate (n-C14:0) -> AMP + Phosphatidylethanolamine (ditetradecanoyl, n-C14:0) + Diphosphate | cytosol | - | - | -
2-acyl-glycerophospho-ethanolamine acyltransferase (n-C18:1) | 2-Acyl-sn-glycero-3-phosphoethanolamine (n-C18:1) + ATP + Octadecenoate (n-C18:1) -> AMP + Phosphatidylethanolamine (dioctadec-11-enoyl, n-C18:1) + Diphosphate | cytosol | - | - | -
Acyl-(acyl carrier protein):phosphate acyltransferase (C12:0) | Dodecanoyl-ACP (n-C12:0ACP) + H+ + Phosphate -> Acyl carrier protein + Dodecanoly-phosphate (n-C12:0) | cytosol | - | - | -
Acyl-phosphate:glycerol-3-phosphate acyltransferase (C12:0) | Dodecanoly-phosphate (n-C12:0) + Glycerol 3-phosphate -> 1-dodecanoyl-sn-glycerol 3-phosphate + H+ + Phosphate | cytosol | - | WP_015816576.1 | -
1-tetradecanoyl-sn-glycerol 3-phosphate O-acyltransferase (n-C12:0) | 1-dodecanoyl-sn-glycerol 3-phosphate + Dodecanoyl-ACP (n-C12:0ACP) -> Acyl carrier protein + 1,2-didodecanoyl-sn-glycerol 3-phosphate | cytosol | 2.3.1.51 | - | -
CDP-diacylglycerol synthetase (n-C12:0) | CTP + H+ + 1,2-didodecanoyl-sn-glycerol 3-phosphate -> CDP-1,2-didodecanoylglycerol + Diphosphate | cytosol | 2.7.7.41 | WP_015816732.1 | -
Phosphatidylglycerol synthase (n-C12:0) | CDP-1,2-didodecanoylglycerol + Glycerol 3-phosphate -> CMP + H+ + Phosphatidylglycerophosphate (didodecanoyl, n-C12:0) | cytosol | 2.7.8.5 | WP_012779405.1 | -
Phosphatidylglycerol phosphate phosphatase (n-C14:0) | H2O + Phosphatidylglycerophosphate (didodecanoyl, n-C12:0) -> Phosphatidylglycerol (didodecanoyl, n-C12:0) + Phosphate | cytosol | 3.1.3.27 | WP_015816158.1 | -
Acyl-(acyl carrier protein):phosphate acyltransferase (C14:0) | H+ + Myristoyl-ACP (n-C14:0ACP) + Phosphate -> Acyl carrier protein + Tetradecanoyl-phosphate (n-C14:0) | cytosol | - | - | -
Acyl-phosphate:glycerol-3-phosphate acyltransferase (C14:0) | Glycerol 3-phosphate + Tetradecanoyl-phosphate (n-C14:0) -> 1-tetradecanoyl-sn-glycerol 3-phosphate + H+ + Phosphate | cytosol | - | WP_015816576.1 | -
1-tetradecanoyl-sn-glycerol 3-phosphate O-acyltransferase (n-C14:0) | 1-tetradecanoyl-sn-glycerol 3-phosphate + Myristoyl-ACP (n-C14:0ACP) -> Acyl carrier protein + 1,2-ditetradecanoyl-sn-glycerol 3-phosphate | cytosol | 2.3.1.51 | - | -
CDP-diacylglycerol synthetase (n-C14:0) | CTP + H+ + 1,2-ditetradecanoyl-sn-glycerol 3-phosphate -> CDP-1,2-ditetradecanoylglycerol + Diphosphate | cytosol | 2.7.7.41 | WP_015816732.1 | -
Phosphatidylglycerol synthase (n-C14:0) | CDP-1,2-ditetradecanoylglycerol + Glycerol 3-phosphate -> CMP + H+ + Phosphatidylglycerophosphate (ditetradecanoyl, n-C14:0) | cytosol | - | WP_012779405.1 | -
Phosphatidylglycerol phosphate phosphatase (n-C14:0) | H2O + Phosphatidylglycerophosphate (ditetradecanoyl, n-C14:0) -> Phosphatidylglycerol (ditetradecanoyl, n-C14:0) + Phosphate | cytosol | - | WP_015816158.1 | -
Acyl-(acyl carrier protein):phosphate acyltransferase (C16:0) | H+ + Palmitoyl-ACP (n-C16:0ACP) + Phosphate -> Acyl carrier protein + Hexadecanoyl-phosphate (n-C16:0) | cytosol | - | - | -
Acyl-phosphate:glycerol-3-phosphate acyltransferase (C16:0) | Glycerol 3-phosphate + Hexadecanoyl-phosphate (n-C16:0) -> 1-hexadecanoyl-sn-glycerol 3-phosphate + H+ + Phosphate | cytosol | - | WP_015816576.1 | -
1-hexadecanoyl-sn-glycerol 3-phosphate O-acyltransferase (n-C16:0) | 1-hexadecanoyl-sn-glycerol 3-phosphate + Palmitoyl-ACP (n-C16:0ACP) -> Acyl carrier protein + 1,2-dihexadecanoyl-sn-glycerol 3-phosphate | cytosol | 2.3.1.51 | WP_015816215.1 | -
CDP-diacylglycerol synthetase (n-C16:0) | CTP + H+ + 1,2-dihexadecanoyl-sn-glycerol 3-phosphate -> CDP-1,2-dihexadecanoylglycerol + Diphosphate | cytosol | 2.7.7.41 | WP_015816732.1 | -
Phosphatidylglycerol synthase (n-C16:0) | CDP-1,2-dihexadecanoylglycerol + Glycerol 3-phosphate -> CMP + H+ + Phosphatidylglycerophosphate (dihexadecanoyl, n-C16:0) | cytosol | 2.7.8.5 | WP_012779405.1 | -
Phosphatidylglycerol phosphate phosphatase (n-C16:0) | H2O + Phosphatidylglycerophosphate (dihexadecanoyl, n-C16:0) -> Phosphatidylglycerol (dihexadecanoyl, n-C16:0) + Phosphate | cytosol | 3.1.3.27 | WP_015816158.1 | -
Acyl-(acyl carrier protein):phosphate acyltransferase (C18:0) | H+ + Octadecanoyl-ACP (n-C18:0ACP) + Phosphate -> Acyl carrier protein + Octadecanoyl-phosphate (n-C18:0) | cytosol | - | - | -
Acyl-phosphate:glycerol-3-phosphate acyltransferase (C18:0) | Glycerol 3-phosphate + Octadecanoyl-phosphate (n-C18:0) -> 1-octadecanoyl-sn-glycerol 3-phosphate + H+ + Phosphate | cytosol | - | WP_015816576.1 | -
1-octadecanoyl-sn-glycerol 3-phosphate O-acyltransferase (n-C18:0) | 1-octadecanoyl-sn-glycerol 3-phosphate + Octadecanoyl-ACP (n-C18:0ACP) -> Acyl carrier protein + 1,2-dioctadecanoyl-sn-glycerol 3-phosphate | cytosol | 2.3.1.51 | - | -
CDP-diacylglycerol synthetase (n-C18:0) | CTP + H+ + 1,2-dioctadecanoyl-sn-glycerol 3-phosphate -> CDP-1,2-dioctadecanoylglycerol + Diphosphate | cytosol | 2.7.7.41 | WP_015816732.1 | -
Phosphatidylserine syntase (n-C18:0) | CDP-1,2-dioctadecanoylglycerol + L-Serine -> CMP + H+ + Phosphatidylserine (dioctadecanoyl, n-C18:0) | cytosol | 2.7.8.8 | WP_015816121.1 | -
Phosphatidylserine decarboxylase (n-C18:0) | H+ + Phosphatidylserine (dioctadecanoyl, n-C18:0) -> CO2 + Phosphatidylethanolamine (dioctadecanoyl, n-C18:0) | cytosol | 4.1.1.65 | - | -
Acyl-(acyl carrier protein):phosphate acyltransferase (C18:1) | H+ + Cis-octadec-11-enoyl-[acyl-carrier protein] (n-C18:1) + Phosphate -> Acyl carrier protein + Octadecanoyl-phosphate (n-C18:1) | cytosol | - | - | -
Acyl-phosphate:glycerol-3-phosphate acyltransferase (C18:1) | Glycerol 3-phosphate + Octadecanoyl-phosphate (n-C18:1) -> 1-octadec-11-enoyl-sn-glycerol 3-phosphate + H+ + Phosphate | cytosol | - | WP_015816576.1 | -
1-octadec-7-enoyl-sn-glycerol 3-phosphate O-acyltransferase (n-C18:1) | 1-octadec-11-enoyl-sn-glycerol 3-phosphate + Cis-octadec-11-enoyl-[acyl-carrier protein] (n-C18:1) -> Acyl carrier protein + 1,2-dioctadec-11-enoyl-sn-glycerol 3-phosphate | cytosol | 2.3.1.51 | - | -
CDP-diacylglycerol synthetase (n-C18:1) | CTP + H+ + 1,2-dioctadec-11-enoyl-sn-glycerol 3-phosphate -> CDP-1,2-dioctadec-11-enoylglycerol + Diphosphate | cytosol | 2.7.7.41 | WP_015816732.1 | -
Phosphatidylglycerol synthase (n-C18:1) | CDP-1,2-dioctadec-11-enoylglycerol + Glycerol 3-phosphate -> CMP + H+ + Phosphatidylglycerophosphate (dioctadec-11-enoyl, n-C18:1) | cytosol | 2.7.8.5 | WP_012779405.1 | -
Phosphatidylglycerol phosphate phosphatase (n-C18:1) | H2O + Phosphatidylglycerophosphate (dioctadec-11-enoyl, n-C18:1) -> Phosphatidylglycerol (dioctadec-11-enoyl, n-C18:1) + Phosphate | cytosol | 3.1.3.27 | WP_015816158.1 | -
Diacylglycerol kinase (n-C14:1) | 1,2-Diacyl-sn-glycerol (ditetradec-7-enoyl, n-C14:1) + ATP -> ADP + H+ + 1,2-ditetradec-7-enoyl-sn-glycerol 3-phosphate | cytosol | - | - | -
CDP-diacylglycerol synthetase (n-C14:1) | CTP + H+ + 1,2-ditetradec-7-enoyl-sn-glycerol 3-phosphate -> CDP-1,2-ditetradec-7-enoylglycerol + Diphosphate | cytosol | 2.7.7.41 | WP_015816732.1 | -
CDP-Diacylglycerol pyrophostatase (n-C14:1) | CDP-1,2-ditetradec-7-enoylglycerol + H2O -> CMP + 2 H+ + 1,2-ditetradec-7-enoyl-sn-glycerol 3-phosphate | cytosol | 3.6.1.26 | - | -
Phosphatidylglycerol synthase (n-C14:1) | CDP-1,2-ditetradec-7-enoylglycerol + Glycerol 3-phosphate -> CMP + H+ + Phosphatidylglycerophosphate (ditetradec-7-enoyl, n-C14:1) | cytosol | - | WP_012779405.1 | -
Phosphatidylglycerol phosphate phosphatase (n-C14:1) | H2O + Phosphatidylglycerophosphate (ditetradec-7-enoyl, n-C14:1) -> Phosphatidylglycerol (ditetradec-7-enoyl, n-C14:1) + Phosphate | cytosol | - | WP_015816158.1 | -
Lysophospholipase L2 (2-acylglycerophosphotidate, n-C16:0) | 2-hexadecanoyl-sn-glycerol 3-phosphate + H2O -> Glycerol 3-phosphate + 2 H+ + Hexadecanoate (n-C16:0) | cytosol | 3.1.1.5 | - | -
Glycerol-3-phosphate dehydrogenase (NAD) | Glycerol 3-phosphate + NAD+ <-> Dihydroxyacetone phosphate + H+ + NADH | cytosol | 1.1.1.94 | WP_015816107.1 | -
2-acyl-glycerophospho-ethanolamine acyltransferase (n-C16:0) | 2-Acyl-sn-glycero-3-phosphoethanolamine (n-C16:0) + ATP + Hexadecanoate (n-C16:0) -> AMP + Phosphatidylethanolamine (dihexadecanoyl, n-C16:0) + Diphosphate | cytosol | 2.3.1.40 | - | -
Phosphatidylglycerol phosphate phosphatase (periplasm, n-C14:0) | H2O + Phosphatidylglycerophosphate (didodecanoyl, n-C12:0) -> Phosphatidylglycerol (didodecanoyl, n-C12:0) + Phosphate | periplasm | 3.1.3.27 | WP_015816158.1 | -
Phospholipase A2 (phosphatidylglycerol, n-C12:0) (periplasm) | H2O + Phosphatidylglycerol (didodecanoyl, n-C12:0) -> 1-Acyl-sn-glycero-3-phosphoglycerol (n-C12:0) + Dodecanoate (n-C12:0) + H+ | periplasm | - | - | -
Lysophospholipase L1 (2-acylglycerophosphoglycerol, n-C12:0) (periplasm) | 1-Acyl-sn-glycero-3-phosphoglycerol (n-C12:0) + H2O -> Dodecanoate (n-C12:0) + Glycerophosphoglycerol + H+ | periplasm | - | - | -
Phosphatidylglycerol phosphate phosphatase (periplasm, n-C14:0) | H2O + Phosphatidylglycerophosphate (ditetradecanoyl, n-C14:0) -> Phosphatidylglycerol (ditetradecanoyl, n-C14:0) + Phosphate | periplasm | - | WP_015816158.1 | -
Phospholipase A2 (phosphatidylglycerol, n-C14:0) (periplasm) | H2O + Phosphatidylglycerol (ditetradecanoyl, n-C14:0) -> 1-Acyl-sn-glycero-3-phosphoglycerol (n-C14:0) + H+ + Tetradecanoate (n-C14:0) | periplasm | - | - | -
Lysophospholipase L1 (2-acylglycerophosphoglycerol, n-C14:0) (periplasm) | 1-Acyl-sn-glycero-3-phosphoglycerol (n-C14:0) + H2O -> Glycerophosphoglycerol + H+ + Tetradecanoate (n-C14:0) | periplasm | - | - | -
Phospholipase A1 (phosphatidylethanolamine, n-C12:0) (periplasm) | H2O + Phosphatidylethanolamine (didodecanoyl, n-C12:0) -> 2-Acyl-sn-glycero-3-phosphoethanolamine (n-C12:0) + Dodecanoate (n-C12:0) + H+ | periplasm | - | - | -
Phospholipase A1 (phosphatidylethanolamine, n-C14:0) (periplasm) | H2O + Phosphatidylethanolamine (ditetradecanoyl, n-C14:0) -> 2-Acyl-sn-glycero-3-phosphoethanolamine (n-C14:0) + H+ + Tetradecanoate (n-C14:0) | periplasm | - | - | -
Phospholipase A1 (phosphatidylethanolamine, n-C16:0) (periplasm) | H2O + Phosphatidylethanolamine (dihexadecanoyl, n-C16:0) -> 2-Acyl-sn-glycero-3-phosphoethanolamine (n-C16:0) + H+ + Hexadecanoate (n-C16:0) | periplasm | 3.1.1.32 | - | -
Phospholipase A1 (phosphatidylethanolamine, n-C18:1) (periplasm) | H2O + Phosphatidylethanolamine (dioctadec-11-enoyl, n-C18:1) -> 2-Acyl-sn-glycero-3-phosphoethanolamine (n-C18:1) + H+ + Octadecenoate (n-C18:1) | periplasm | - | - | -
Phospholipase A2 (phosphatidylethanolamine, n-C18:0) (periplasm) | H2O + Phosphatidylethanolamine (dioctadecanoyl, n-C18:0) -> 1-Acyl-sn-glycero-3-phosphoethanolamine (n-C18:0) + H+ + Octadecanoate (n-C18:0) | periplasm | - | - | -
Lysophospholipase L1 (2-acylglycerophosphoethanolamine, n-C18:0) (periplasm) | 1-Acyl-sn-glycero-3-phosphoethanolamine (n-C18:0) + H2O -> Sn-Glycero-3-phosphoethanolamine + H+ + Octadecanoate (n-C18:0) | periplasm | - | - | -
Phospholipase A2 (phosphatidylglycerol, n-C18:1) (periplasm) | H2O + Phosphatidylglycerol (dioctadec-11-enoyl, n-C18:1) -> 1-Acyl-sn-glycero-3-phosphoglycerol (n-C18:1) + H+ + Octadecenoate (n-C18:1) | periplasm | - | - | -
Lysophospholipase L1 (2-acylglycerophosphoglycerol, n-C18:1) (periplasm) | 1-Acyl-sn-glycero-3-phosphoglycerol (n-C18:1) + H2O -> Glycerophosphoglycerol + H+ + Octadecenoate (n-C18:1) | periplasm | - | - | -
Sulfite reductase | 5 H+ + 3 NADH + Sulfite -> 3 H2O + Hydrogen sulfide + 3 NAD+ | cytosol | - | - | -
Cardiolipin hydrolase (periplasm, n-C14:1) | Cardiolipin (tetratetradec-7-enoyl, n-C14:1) + H2O -> H+ + 1,2-ditetradec-7-enoyl-sn-glycerol 3-phosphate + Phosphatidylglycerol (ditetradec-7-enoyl, n-C14:1) | periplasm | - | - | -
Phosphatidate phosphatase (periplasmic, n-C14:1) | H2O + 1,2-ditetradec-7-enoyl-sn-glycerol 3-phosphate -> 1,2-Diacyl-sn-glycerol (ditetradec-7-enoyl, n-C14:1) + Phosphate | periplasm | - | - | -
Cardiolipin synthase (periplasmic, n-C14:1) | 2 Phosphatidylglycerol (ditetradec-7-enoyl, n-C14:1) <-> Cardiolipin (tetratetradec-7-enoyl, n-C14:1) + Glycerol | periplasm | - | - | -
Cardiolipin synthase (periplasmic, n-C16:0) | 2 Phosphatidylglycerol (dihexadecanoyl, n-C16:0) <-> Cardiolipin (tetrahexadecanoyl, n-C16:0) + Glycerol | periplasm | - | - | -
Cardiolipin hydrolase (periplasm, n-C16:0) | Cardiolipin (tetrahexadecanoyl, n-C16:0) + H2O -> H+ + 1,2-dihexadecanoyl-sn-glycerol 3-phosphate + Phosphatidylglycerol (dihexadecanoyl, n-C16:0) | periplasm | - | - | -
Phospholipase A1 (phosphatidate, n-C16:0) (periplasm) | H2O + 1,2-dihexadecanoyl-sn-glycerol 3-phosphate -> 2-hexadecanoyl-sn-glycerol 3-phosphate + Hexadecanoate (n-C16:0) | periplasm | 3.1.1.32 | - | -